# Riboflavin metabolism - Eubacterium limosum
KEGG pathway elim00740
Organism: Eubacterium limosum (Prokaryotes > Bacteria > Clostridia > Eubacterium)
Derived from the reference map by orthology, which does not show that the pathway is active here.
Class: Metabolism > Metabolism of cofactors and vitamins

## Riboflavin biosynthesis, plants and bacteria, GTP => riboflavin/FMN/FAD (module M00125, partly present)
1. GTP => 2,5-Diamino-6-(5-phospho-D-ribosylamino)pyrimidin-4(3H)-one. GTP + 4 H2O <=> Formate + 2,5-Diamino-6-(5-phospho-D-ribosylamino)pyrimidin-4(3H)-one + 2 Orthophosphate (R00425, EC 3.5.4.25). Catalysed by 3,4-dihydroxy 2-butanone 4-phosphate synthase / GTP cyclohydrolase II: B2M23_18175.
2. 2,5-Diamino-6-(5-phospho-D-ribosylamino)pyrimidin-4(3H)-one => 5-Amino-6-(5'-phosphoribosylamino)uracil. 2,5-Diamino-6-(5-phospho-D-ribosylamino)pyrimidin-4(3H)-one + H2O <=> 5-Amino-6-(5'-phosphoribosylamino)uracil + Ammonia (R03459, EC 3.5.4.26). Catalysed by diaminohydroxyphosphoribosylaminopyrimidine deaminase / 5-amino-6-(5-phosphoribosylamino)uracil reductase: B2M23_18185.
3. 5-Amino-6-(5'-phosphoribosylamino)uracil => 5-Amino-6-(5'-phospho-D-ribitylamino)uracil. 5-Amino-6-(5'-phospho-D-ribitylamino)uracil + NADP+ <=> 5-Amino-6-(5'-phosphoribosylamino)uracil + NADPH + H+ (R03458, EC 1.1.1.193). Catalysed by diaminohydroxyphosphoribosylaminopyrimidine deaminase / 5-amino-6-(5-phosphoribosylamino)uracil reductase: B2M23_18185.
4. 5-Amino-6-(5'-phospho-D-ribitylamino)uracil => 5-Amino-6-(1-D-ribitylamino)uracil. Reaction R07280. No gene is listed for this step.
5. New starting compound: D-Ribulose 5-phosphate => L-3,4-Dihydroxybutan-2-one 4-phosphate. D-Ribulose 5-phosphate <=> L-3,4-Dihydroxybutan-2-one 4-phosphate + Formate (R07281, EC 4.1.99.12). Catalysed by 3,4-dihydroxy 2-butanone 4-phosphate synthase / GTP cyclohydrolase II: B2M23_18175.
6. 5-Amino-6-(1-D-ribitylamino)uracil + L-3,4-Dihydroxybutan-2-one 4-phosphate => 6,7-Dimethyl-8-(D-ribityl)lumazine. 5-Amino-6-(1-D-ribitylamino)uracil + L-3,4-Dihydroxybutan-2-one 4-phosphate <=> 6,7-Dimethyl-8-(D-ribityl)lumazine + 2 H2O + Orthophosphate (R04457, EC 2.5.1.78). Catalysed by 6,7-dimethyl-8-ribityllumazine synthase: B2M23_18170.
7. 6,7-Dimethyl-8-(D-ribityl)lumazine => Riboflavin. 2 6,7-Dimethyl-8-(D-ribityl)lumazine <=> Riboflavin + 5-Amino-6-(1-D-ribitylamino)uracil (R00066, EC 2.5.1.9). Catalysed by riboflavin synthase: B2M23_18180.
8. Riboflavin => FMN. ATP + Riboflavin <=> ADP + FMN (R00549, EC 2.7.1.26). Catalysed by riboflavin kinase / FMN adenylyltransferase: B2M23_19020.
9. FMN => FAD. ATP + FMN <=> Diphosphate + FAD (R00161, EC 2.7.7.2). Catalysed by riboflavin kinase / FMN adenylyltransferase: B2M23_19020.

## Further reactions
- Dimethylallyl diphosphate => Dimethylallyl phosphate. Dimethylallyl diphosphate + H2O <=> Dimethylallyl phosphate + Orthophosphate (R12896, EC 3.6.1.-). Catalysed by ADP-ribose diphosphatase: B2M23_04305, B2M23_19225.
- Prenol => Dimethylallyl phosphate. Prenol + ATP <=> Dimethylallyl phosphate + ADP (R12897, EC 2.7.1.-). Catalysed by hydroxyethylthiazole kinase: B2M23_09890.
